Jcr4S03743.20 targets
Jatropha curcas, PlantRegMap

Method: promoter scan with the factor's binding motif, no further support

Genes with the motif in their promoter (961):
Jcr4S07837.10, Jcr4S03242.30, Jcr4S00408.90, Jcr4S00387.90, Jcr4S01278.10, Jcr4U35503.10, Jcr4S03174.10, Jcr4S01354.50, Jcr4S03717.10, Jcr4S02330.40, Jcr4S04812.40, Jcr4S09950.10, Jcr4S02977.20, Jcr4S04485.30, Jcr4S00065.200, Jcr4S00001.10, Jcr4S03737.40, Jcr4U33373.10, Jcr4S00586.30, Jcr4S00121.10, Jcr4S05631.20, Jcr4S05195.10, Jcr4S00892.20, Jcr4S26425.30, Jcr4S00062.70,
Jcr4S10932.20, Jcr4S02641.20, Jcr4S00283.50, Jcr4S00263.10, Jcr4S13213.10, Jcr4S00033.210, Jcr4S20278.40, Jcr4S00217.100, Jcr4S06151.10, Jcr4S00277.50, Jcr4S02431.30, Jcr4S07339.20, Jcr4S01818.10, Jcr4S16453.10, Jcr4S03635.30, Jcr4S06463.10, Jcr4S11124.30, Jcr4S00543.160, Jcr4S05912.10, Jcr4U29105.10, Jcr4S01681.10, Jcr4S02568.20, Jcr4S02794.60, Jcr4S01317.20, Jcr4S10927.10,
Jcr4S00516.90, Jcr4S00629.110, Jcr4S23982.10, Jcr4S00782.30, Jcr4S01004.40, Jcr4S00706.100, Jcr4S00304.40, Jcr4S01256.30, Jcr4S00724.50, Jcr4S00433.180, Jcr4S18222.20, Jcr4S00691.20, Jcr4S26217.20, Jcr4S08999.10, Jcr4S11857.10, Jcr4S00081.60, Jcr4U38087.10, Jcr4S23851.20, Jcr4S03548.40, Jcr4S06355.30, Jcr4S00073.100, Jcr4U30834.10, Jcr4U28938.10, Jcr4S04181.30, Jcr4S19692.10,
Jcr4S02829.60, Jcr4S01650.140, Jcr4S00192.30, Jcr4S00902.10, Jcr4S02020.10, Jcr4S00436.30, Jcr4S16241.20, Jcr4S07109.20, Jcr4S09350.20, Jcr4S05877.20, Jcr4S26802.10, Jcr4S00502.90, Jcr4S02338.60, Jcr4S26590.10, Jcr4S27345.10, Jcr4S03932.30, Jcr4S00408.100, Jcr4S16922.20, Jcr4S01840.30, Jcr4U29048.10, Jcr4S11314.20, Jcr4S00670.40, Jcr4S00266.100, Jcr4S26672.10, Jcr4S00004.140,
Jcr4S01943.50, Jcr4S28244.10, Jcr4S27197.10, Jcr4S02069.20, Jcr4S05082.40, Jcr4S00433.40, Jcr4S04393.40, Jcr4S00283.70, Jcr4S19250.10, Jcr4S00114.90, Jcr4S08774.10, Jcr4S00296.20, Jcr4S19631.10, Jcr4S00131.140, Jcr4S10140.10, Jcr4S03781.10, Jcr4S01104.50, Jcr4S00112.120, Jcr4S02158.50, Jcr4S00096.120, Jcr4S06218.30, Jcr4S25511.10, Jcr4S10630.10, Jcr4S12284.10, Jcr4S14221.10,
Jcr4S03475.10, Jcr4S21508.20, Jcr4S01924.10, Jcr4S17177.10, Jcr4S08778.10, Jcr4S03063.30, Jcr4S05036.30, Jcr4S22003.10, Jcr4U31839.10, Jcr4S00131.30, Jcr4S26086.10, Jcr4S01063.20, Jcr4S02585.20, Jcr4S00385.140, Jcr4S03248.20, Jcr4S11113.10, Jcr4S24570.10, Jcr4S12729.20, Jcr4S00752.120, Jcr4S02394.20, Jcr4S04017.20, Jcr4S24487.10, Jcr4S03890.30, Jcr4S00213.40, Jcr4S20032.30,
Jcr4S01106.10, Jcr4S00610.20, Jcr4S00172.160, Jcr4S02532.50, Jcr4U30610.10, Jcr4S02534.20, Jcr4S26989.20, Jcr4U28688.10, Jcr4S26819.30, Jcr4S01890.30, Jcr4S00072.80, Jcr4S07849.10, Jcr4S01974.60, Jcr4S28491.10, Jcr4S19481.10, Jcr4S05144.10, Jcr4S11542.10, Jcr4S04186.20, Jcr4S01276.120, Jcr4S04894.20, Jcr4S01955.40, Jcr4S08683.20, Jcr4S18231.10, Jcr4S28039.10, Jcr4U29193.20,
Jcr4S01265.20, Jcr4S02261.20, Jcr4S13643.20, Jcr4S00855.110, Jcr4S01909.30, Jcr4S00002.400, Jcr4S00583.90, Jcr4U31974.10, Jcr4S00796.30, Jcr4S10139.20, Jcr4S20945.20, Jcr4S03070.20, Jcr4S01001.30, Jcr4S04139.70, Jcr4S27353.10, Jcr4S14476.10, Jcr4S01058.30, Jcr4S08835.10, Jcr4S20415.20, Jcr4S01890.20, Jcr4U34828.10, Jcr4S00011.210, Jcr4U29874.10, Jcr4S06970.20, Jcr4S07678.20,
Jcr4S00620.60, Jcr4S00002.280, Jcr4S18587.10, Jcr4U29169.10, Jcr4S21301.20, Jcr4U29935.20, Jcr4U29908.10, Jcr4S00412.30, Jcr4S08176.10, Jcr4S24963.10, Jcr4S02057.10, Jcr4S19248.10, Jcr4S03363.30, Jcr4S09576.50, Jcr4S00096.10, Jcr4S01946.40, Jcr4S00001.120, Jcr4S01533.10, Jcr4S26686.20, Jcr4S03733.20, Jcr4U29181.10, Jcr4S00715.50, Jcr4S05301.30, Jcr4S05899.10, Jcr4S07430.30,
Jcr4S00472.90, Jcr4S03605.80, Jcr4S00553.20, Jcr4S03306.40, Jcr4S02660.20, Jcr4S06589.20, Jcr4S00217.60, Jcr4S16190.20, Jcr4S05180.10, Jcr4U28828.10, Jcr4S00313.110, Jcr4U33379.10, Jcr4S00055.70, Jcr4S10139.10, Jcr4S07645.20, Jcr4S13664.10, Jcr4S00008.160, Jcr4S21037.10, Jcr4S00009.170, Jcr4S00208.250, Jcr4S01556.50, Jcr4S04167.10, Jcr4S28665.40, Jcr4S06278.20, Jcr4S01782.70,
Jcr4S08430.10, Jcr4S27503.20, Jcr4S07073.20, Jcr4S03215.30, Jcr4S00285.20, Jcr4S08157.20, Jcr4S00603.90, Jcr4S02800.20, Jcr4S00100.140, Jcr4S03708.40, Jcr4S20095.10, Jcr4S04544.20, Jcr4S03640.10, Jcr4S13951.10, Jcr4S02399.30, Jcr4S00880.100, Jcr4S11669.10, Jcr4S02678.30, Jcr4S27470.10, Jcr4S00682.40, Jcr4S01340.70, Jcr4S03832.10, Jcr4S03537.30, Jcr4S00312.100, Jcr4S00381.70,
Jcr4S00751.20, Jcr4S03215.20, Jcr4S01769.30, Jcr4S26685.10, Jcr4S05139.40, Jcr4S00925.30, Jcr4S00738.50, Jcr4S00122.150, Jcr4S06959.30, Jcr4S02433.50, Jcr4S20283.10, Jcr4S04429.20, Jcr4S02761.20, Jcr4U29185.10, Jcr4S19038.10, Jcr4S02714.30, Jcr4S16360.10, Jcr4S22943.10, Jcr4S26634.10, Jcr4S00012.140, Jcr4S11964.10, Jcr4S00495.10, Jcr4S00013.150, Jcr4S13897.10, Jcr4S12382.20,
Jcr4S00277.80, Jcr4S00435.60, Jcr4S17685.10, Jcr4S05849.30, Jcr4S01964.20, Jcr4S01506.60, Jcr4S09191.20, Jcr4S06413.20, Jcr4S07969.20, Jcr4S06685.10, Jcr4S26845.20, Jcr4S00153.70, Jcr4S06591.10, Jcr4S28127.20, Jcr4S01137.40, Jcr4S08102.10, Jcr4S02124.50, Jcr4S17598.10, Jcr4S13378.10, Jcr4S12864.20, Jcr4S01530.10, Jcr4S28550.20, Jcr4S00680.30, Jcr4S01359.40, Jcr4S08337.10,
Jcr4S02801.20, Jcr4S01086.50, Jcr4S04043.10, Jcr4S16567.10, Jcr4S01819.30, Jcr4U29927.10, Jcr4S01685.30, Jcr4S00129.70, Jcr4S05853.10, Jcr4S01037.40, Jcr4S01880.110, Jcr4S00312.140, Jcr4S18989.10, Jcr4S14093.10, Jcr4S15278.20, Jcr4S00649.20, Jcr4S13045.40, Jcr4S16987.30, Jcr4S14370.20, Jcr4S00737.110, Jcr4S03179.40, Jcr4S08665.10, Jcr4S04395.20, Jcr4S09427.30, Jcr4S05856.10,
Jcr4S00031.10, Jcr4S00219.140, Jcr4S01088.20, Jcr4S09360.20, Jcr4S19127.20, Jcr4S03224.50, Jcr4S08020.20, Jcr4S02651.10, Jcr4S05024.10, Jcr4S01534.20, Jcr4S03605.110, Jcr4S04493.10, Jcr4S02862.100, Jcr4S13630.20, Jcr4S20378.20, Jcr4U31858.10, Jcr4S11953.10, Jcr4U28864.10, Jcr4S01621.40, Jcr4S00898.50, Jcr4S20523.10, Jcr4S01217.90, Jcr4S00155.30, Jcr4S26809.30, Jcr4S01413.10,
Jcr4S00220.60, Jcr4S09150.10, Jcr4S00891.20, Jcr4S03610.20, Jcr4S03790.10, Jcr4S00737.40, Jcr4S16349.20, Jcr4S04717.30, Jcr4S09247.30, Jcr4S00617.160, Jcr4S00385.200, Jcr4S00537.60, Jcr4S04355.50, Jcr4S00175.90, Jcr4S02334.20, Jcr4S00004.20, Jcr4S00005.260, Jcr4S01116.90, Jcr4S00197.100, Jcr4S00167.90, Jcr4S00855.50, Jcr4S00014.140, Jcr4S12250.10, Jcr4S11907.10, Jcr4S04018.20,
Jcr4S00367.110, Jcr4S09856.20, Jcr4S00785.90, Jcr4S12902.20, Jcr4S00381.80, Jcr4S04473.10, Jcr4S19014.10, Jcr4S05135.20, Jcr4S02872.20, Jcr4S02332.40, Jcr4S14153.10, Jcr4S15447.10, Jcr4S00231.70, Jcr4S10135.10, Jcr4S06554.10, Jcr4S16141.10, Jcr4S04150.10, Jcr4S09962.20, Jcr4S03467.20, Jcr4S00688.80, Jcr4S05699.20, Jcr4S11801.30, Jcr4S14856.20, Jcr4S06653.40, Jcr4S01733.40,
Jcr4S01547.20, Jcr4S15981.30, Jcr4S09228.20, Jcr4S04541.10, Jcr4S05837.30, Jcr4S09162.30, Jcr4S01568.50, Jcr4S02729.30, Jcr4U29905.20, Jcr4S00375.20, Jcr4U37622.10, Jcr4S01668.20, Jcr4S00028.30, Jcr4S00752.20, Jcr4S00007.460, Jcr4S05866.20, Jcr4S01111.70, Jcr4S00190.60, Jcr4S06927.10, Jcr4S05390.20, Jcr4S04917.40, Jcr4U33413.20, Jcr4S27390.10, Jcr4S02411.20, Jcr4S01593.20,
Jcr4S00033.130, Jcr4S00492.30, Jcr4S00732.90, Jcr4S03933.10, Jcr4S00858.80, Jcr4S00476.30, Jcr4U28788.10, Jcr4S03081.30, Jcr4S03867.20, Jcr4S15566.10, Jcr4S00510.60, Jcr4S13888.40, Jcr4S01610.30, Jcr4S00967.50, Jcr4S04735.30, Jcr4S00934.30, Jcr4S01476.10, Jcr4S10568.10, Jcr4S01955.30, Jcr4S00529.40, Jcr4S00004.450, Jcr4S00002.250, Jcr4S00173.30, Jcr4S06761.10, Jcr4U34352.10,
Jcr4S00108.190, Jcr4S07032.20, Jcr4S19496.10, Jcr4S18075.10, Jcr4S19357.10, Jcr4S20052.10, Jcr4S03879.10, Jcr4S01474.40, Jcr4S10880.10, Jcr4S16896.10, Jcr4S12984.30, Jcr4S00618.60, Jcr4S05496.10, Jcr4S00027.250, Jcr4S12616.20, Jcr4S02546.30, Jcr4U37606.10, Jcr4S26782.10, Jcr4S02432.10, Jcr4S00617.130, Jcr4S10598.30, Jcr4S00208.260, Jcr4S15979.10, Jcr4S09368.40, Jcr4U36776.10,
Jcr4S00779.60, Jcr4S04549.30, Jcr4S09112.10, Jcr4S00582.50, Jcr4S00036.50, Jcr4S19321.20, Jcr4S00464.70, Jcr4S03388.10, Jcr4S03885.50, Jcr4S11031.10, Jcr4S20397.10, Jcr4S24165.10, Jcr4S19082.10, Jcr4S01782.60, Jcr4S00232.80, Jcr4S00211.100, Jcr4S07097.10, Jcr4S00109.60, Jcr4S01285.40, Jcr4S05007.20, Jcr4S05406.20, Jcr4S04023.20, Jcr4S20219.10, Jcr4S07290.10, Jcr4S00240.270,
Jcr4S00512.30, Jcr4U31645.10, Jcr4S05023.10, Jcr4S03036.40, Jcr4S01286.20, Jcr4S05966.20, Jcr4S00075.120, Jcr4S02476.20, Jcr4S27058.10, Jcr4S02550.20, Jcr4S03731.10, Jcr4S01352.30, Jcr4S14400.10, Jcr4S13152.30, Jcr4S11755.10, Jcr4S05283.20, Jcr4U29739.10, Jcr4S01534.10, Jcr4S25891.20, Jcr4S01839.90, Jcr4S10708.10, Jcr4S00097.50, Jcr4S22885.20, Jcr4S00576.10, Jcr4S00348.70,
Jcr4S03078.20, Jcr4S00233.180, Jcr4S00025.140, Jcr4S04293.10, Jcr4U34325.10, Jcr4S22087.10, Jcr4S04503.30, Jcr4S03081.40, Jcr4S00238.110, Jcr4S01959.30, Jcr4S01876.10, Jcr4S16254.20, Jcr4S05028.20, Jcr4S00655.30, Jcr4S00945.40, Jcr4S00293.80, Jcr4S15568.20, Jcr4U29152.10, Jcr4S04553.10, Jcr4S04926.10, Jcr4S00227.120, Jcr4S00021.240, Jcr4S03973.40, Jcr4S02643.40, Jcr4S08395.20,
Jcr4S07050.20, Jcr4S05493.30, Jcr4S00381.110, Jcr4S09752.20, Jcr4S04631.10, Jcr4U29905.10, Jcr4S16685.10, Jcr4S11455.20, Jcr4S00565.20, Jcr4S01274.90, Jcr4S02388.10, Jcr4U38784.10, Jcr4S00966.50, Jcr4S03598.30, Jcr4S01018.60, Jcr4S00320.50, Jcr4S00269.110, Jcr4U35599.10, Jcr4S09713.20, Jcr4S13256.10, Jcr4S07282.10, Jcr4S00921.30, Jcr4S20217.20, Jcr4S17570.10, Jcr4S06737.10,
Jcr4S02698.10, Jcr4S03534.50, Jcr4S03385.20, Jcr4S10831.10, Jcr4S21352.20, Jcr4S02137.40, Jcr4S02081.40, Jcr4S02119.20, Jcr4S17041.20, Jcr4S03757.20, Jcr4S17483.10, Jcr4S01523.20, Jcr4S03222.20, Jcr4S00412.80, Jcr4S00170.130, Jcr4S04469.60, Jcr4S20022.10, Jcr4S00668.30, Jcr4U35048.10, Jcr4S06118.30, Jcr4U30838.20, Jcr4S25656.20, Jcr4S00771.10, Jcr4S00870.10, Jcr4S03752.10,
Jcr4S00346.30, Jcr4S07984.10, Jcr4S05424.50, Jcr4S00055.60, Jcr4S00445.80, Jcr4S00472.140, Jcr4S05282.20, Jcr4S00534.90, Jcr4S02889.10, Jcr4S10008.10, Jcr4S03070.10, Jcr4S00009.180, Jcr4S01024.40, Jcr4S01423.50, Jcr4S00057.200, Jcr4S17482.10, Jcr4S02238.10, Jcr4U34847.10, Jcr4S03193.10, Jcr4S02245.30, Jcr4S03161.70, Jcr4S02308.60, Jcr4S03790.20, Jcr4S00071.20, Jcr4S01176.20,
Jcr4S08904.20, Jcr4S00872.10, Jcr4U33413.10, Jcr4U33578.10, Jcr4S11038.20, Jcr4S03247.20, Jcr4S07828.30, Jcr4U37502.10, Jcr4S06936.30, Jcr4U32762.10, Jcr4S00953.50, Jcr4S26262.10, Jcr4S02068.30, Jcr4S02719.40, Jcr4S02399.20, Jcr4S15370.20, Jcr4S00022.160, Jcr4S02520.10, Jcr4S12048.30, Jcr4S06658.30, Jcr4S11089.10, Jcr4S16190.10, Jcr4S19228.10, Jcr4U33257.10, Jcr4S10576.10,
Jcr4S00957.40, Jcr4S00092.170, Jcr4U36697.10, Jcr4S20445.10, Jcr4S21478.10, Jcr4S13775.10, Jcr4S00811.120, Jcr4S00059.180, Jcr4S00922.30, Jcr4S03081.20, Jcr4S07015.40, Jcr4S00044.40, Jcr4S02588.10, Jcr4S06166.20, Jcr4S09912.10, Jcr4S01598.80, Jcr4S00319.50, Jcr4S00603.100, Jcr4S07344.20, Jcr4S10732.10, Jcr4S21213.10, Jcr4S01269.70, Jcr4S00240.30, Jcr4S19511.10, Jcr4S00093.40,
Jcr4S20135.30, Jcr4S02560.20, Jcr4S11515.10, Jcr4S11745.30, Jcr4S27925.30, Jcr4S14761.10, Jcr4U34411.10, Jcr4S00436.20, Jcr4U36268.10, Jcr4S00067.40, Jcr4S15291.30, Jcr4S06530.10, Jcr4S12382.30, Jcr4S28299.40, Jcr4S08606.10, Jcr4S04186.40, Jcr4S05691.30, Jcr4S13070.10, Jcr4S03938.20, Jcr4S11435.10, Jcr4S03624.30, Jcr4S04999.20, Jcr4S25036.10, Jcr4S20106.10, Jcr4S01762.40,
Jcr4S14275.10, Jcr4S02985.110, Jcr4S25948.10, Jcr4S00738.40, Jcr4S10658.30, Jcr4S01723.30, Jcr4S03535.20, Jcr4S26321.10, Jcr4S10122.10, Jcr4S12032.10, Jcr4S20415.10, Jcr4S11523.30, Jcr4S03929.20, Jcr4S13729.10, Jcr4S23954.10, Jcr4S22440.10, Jcr4U28912.20, Jcr4S09209.10, Jcr4S08775.10, Jcr4S09857.50, Jcr4S03780.50, Jcr4S00150.210, Jcr4S04296.40, Jcr4S01019.30, Jcr4S16812.20,
Jcr4S05617.30, Jcr4S01533.80, Jcr4S07474.10, Jcr4S13910.10, Jcr4S01415.10, Jcr4S00033.200, Jcr4S05227.10, Jcr4S00491.60, Jcr4S22939.10, Jcr4S02131.40, Jcr4S00938.50, Jcr4S01772.100, Jcr4S08430.20, Jcr4S03970.10, Jcr4S02802.20, Jcr4S08409.10, Jcr4S01251.10, Jcr4S13949.30, Jcr4S23085.10, Jcr4S04410.10, Jcr4S01407.20, Jcr4U32433.10, Jcr4U30521.10, Jcr4U30916.10, Jcr4S11697.10,
Jcr4U28990.30, Jcr4U38051.10, Jcr4S11223.10, Jcr4S02315.30, Jcr4S00790.50, Jcr4S00922.20, Jcr4S01403.30, Jcr4S03146.40, Jcr4S01272.100, Jcr4S02653.10, Jcr4U28921.20, Jcr4S00724.90, Jcr4S12543.10, Jcr4S00073.80, Jcr4S00063.50, Jcr4S02652.90, Jcr4S10994.10, Jcr4S05169.10, Jcr4S00733.70, Jcr4S01035.10, Jcr4S06599.20, Jcr4S00962.60, Jcr4S10540.20, Jcr4S03380.40, Jcr4S00424.40,
Jcr4S05085.50, Jcr4S02862.90, Jcr4S00434.20, Jcr4S00217.50, Jcr4S11023.10, Jcr4S11203.20, Jcr4S01404.10, Jcr4S03569.40, Jcr4S00799.30, Jcr4S03149.70, Jcr4S01138.20, Jcr4S02643.30, Jcr4S00591.40, Jcr4S00241.130, Jcr4S02537.30, Jcr4S04389.70, Jcr4S12296.20, Jcr4S12047.20, Jcr4S03659.70, Jcr4S00089.70, Jcr4S02804.10, Jcr4U29407.20, Jcr4S01283.40, Jcr4S01415.80, Jcr4S08772.30,
Jcr4S09198.20, Jcr4S08059.10, Jcr4S19713.30, Jcr4U29891.10, Jcr4S16845.20, Jcr4U31005.10, Jcr4S04340.20, Jcr4S00921.20, Jcr4S01338.70, Jcr4S01415.90, Jcr4S03367.30, Jcr4S05310.40, Jcr4S17334.10, Jcr4S16086.40, Jcr4S00791.30, Jcr4S12395.10, Jcr4S03153.60, Jcr4S00514.140, Jcr4S28631.10, Jcr4S01121.70, Jcr4S02437.40, Jcr4S00811.50, Jcr4S22262.10, Jcr4U30949.10, Jcr4U31058.10,
Jcr4S07596.20, Jcr4S25549.20, Jcr4S00049.80, Jcr4S21809.10, Jcr4S00022.220, Jcr4S15226.10, Jcr4S12996.20, Jcr4S26378.10, Jcr4S03427.20, Jcr4S01269.40, Jcr4S00126.30, Jcr4S00618.70, Jcr4S15886.20, Jcr4S00170.80, Jcr4S20588.10, Jcr4U35088.10, Jcr4S00412.70, Jcr4S01786.60, Jcr4S11173.10, Jcr4S01071.60, Jcr4S21151.10, Jcr4S10375.10, Jcr4U34869.10, Jcr4S00188.10, Jcr4S06930.10,
Jcr4S00715.30, Jcr4S25527.10, Jcr4S07782.20, Jcr4U33327.10, Jcr4S16134.10, Jcr4S09237.20, Jcr4S02488.40, Jcr4S00707.60, Jcr4S00082.50, Jcr4S11435.20, Jcr4S27279.10, Jcr4S05972.20, Jcr4S00296.180, Jcr4S00071.90, Jcr4S02246.30, Jcr4U30500.20, Jcr4S04878.50, Jcr4S01622.30, Jcr4S08311.10, Jcr4S07310.10, Jcr4S02867.50, Jcr4S02495.10, Jcr4S05459.30, Jcr4S04257.40, Jcr4U29301.10,
Jcr4S04004.10, Jcr4S01416.100, Jcr4S03885.40, Jcr4S20213.20, Jcr4S18961.30, Jcr4S04648.20, Jcr4S00501.40, Jcr4S07174.10, Jcr4S03858.30, Jcr4S12803.10, Jcr4S04694.10, Jcr4S25943.10, Jcr4S00914.40, Jcr4S04801.10, Jcr4S00782.90, Jcr4S17222.20, Jcr4S02797.10, Jcr4S00056.110, Jcr4S00773.70, Jcr4S01276.150, Jcr4S12987.10, Jcr4S00543.150, Jcr4S00067.50, Jcr4S20315.10, Jcr4S02169.10,
Jcr4S21340.10, Jcr4S06218.10, Jcr4S04999.10, Jcr4S01062.70, Jcr4S09431.10, Jcr4S26810.30, Jcr4S00491.70, Jcr4U31109.20, Jcr4S03858.10, Jcr4S15774.30, Jcr4S26561.10, Jcr4S02068.40, Jcr4S20632.10, Jcr4S17138.10, Jcr4S21019.10, Jcr4S25759.40, Jcr4S21021.30, Jcr4U29946.10, Jcr4S04203.20, Jcr4S00948.50, Jcr4S01183.30, Jcr4S01586.20, Jcr4S27135.10, Jcr4S04808.10, Jcr4S01778.40,
Jcr4S11357.10, Jcr4S28217.10, Jcr4S02140.80, Jcr4S02976.40, Jcr4S13202.50, Jcr4S03605.100, Jcr4S00536.30, Jcr4S00075.110, Jcr4S01446.40, Jcr4S02436.40, Jcr4S00084.130
